Organism: Rhizorhabdus histidinilytica. Proteins placed by automatic annotation (unreviewed entries).

Sub-pathway: malonyl-CoA from acetyl-CoA
Step 1 of 1: biotin carboxylase (EC 6.3.4.14). Genes: SAMN06295920_10182 (A0A1T4ZRE8)
  N(6)-biotinyl-L-lysyl-[protein] + hydrogencarbonate + ATP = N(6)-carboxybiotinyl-L-lysyl-[protein] + ADP + phosphate + H(+) [RHEA:13501]
Step 1 of 1: acetyl-CoA carboxytransferase (EC 2.1.3.15). Genes: accD (SAMN06295920_105239, A0A1T5DK51), accA (SAMN06295920_108204, A0A1T5F6T8)
  N(6)-carboxybiotinyl-L-lysyl-[protein] + acetyl-CoA = N(6)-biotinyl-L-lysyl-[protein] + malonyl-CoA [RHEA:54728]

Pathway: malonyl-CoA biosynthesis (lipid metabolism) in Rhizorhabdus histidinilytica.
